L-tyrosine biosynthesis in Ureibacillus antri

Class: Amino-acid biosynthesis. Proteins placed by automatic annotation (unreviewed entries).

Sub-pathway: (4-hydroxyphenyl)pyruvate from prephenate (NAD(+) route)
Step 1 of 1: prephenate dehydrogenase (EC 1.3.1.12). Genes: EK386_03895 (A0A3S0P7G3)
  prephenate + NAD(+) = 3-(4-hydroxyphenyl)pyruvate + CO2 + NADH [RHEA:13869]
